MapMan bin: Chromatin organisation > nucleosome remodeling > SWI/SNF chromatin remodeling complexes
Species: Beta vulgaris
Database: MapMan bin assignment (PLAZA 5.0)
Identifier: 12.4.1
Parent bin: Chromatin organisation > nucleosome remodeling
Child terms with annotated genes: Chromatin organisation > nucleosome remodeling > SWI/SNF chromatin remodeling complexes > core modules (12); Chromatin organisation > nucleosome remodeling > SWI/SNF chromatin remodeling complexes > BAF-type modules (6); Chromatin organisation > nucleosome remodeling > SWI/SNF chromatin remodeling complexes > plant-specific components (8)

Chromatin organisation > nucleosome remodeling > SWI/SNF chromatin remodeling complexes > core modules (12):
EL10Ac1g00003, EL10Ac1g00110, EL10Ac1g00397, EL10Ac1g01870, EL10Ac2g02760, EL10Ac3g06220, EL10Ac3g06521, EL10Ac5g11385, EL10Ac6g15365, EL10Ac9g21737, EL10As3g23347, EL10As4g23399

Chromatin organisation > nucleosome remodeling > SWI/SNF chromatin remodeling complexes > BAF-type modules (6):
EL10Ac1g01923, EL10Ac4g07693, EL10Ac8g20172, EL10Ac3g05041, EL10Ac9g21524, EL10Ac4g07787

Chromatin organisation > nucleosome remodeling > SWI/SNF chromatin remodeling complexes > plant-specific components (8):
EL10Ac2g02555, EL10Ac5g11114, EL10Ac5g12387, EL10Ac7g17827, EL10Ac8g18561, EL10Ac8g19543, EL10Ac8g20396, EL10As6g23676
